5-phospho-alpha-D-ribose 1-diphosphate biosynthesis in Drosophila mojavensis

Class: Metabolic intermediate biosynthesis. Proteins placed by automatic annotation (unreviewed entries).

Sub-pathway: 5-phospho-alpha-D-ribose 1-diphosphate from D-ribose 5-phosphate (route I)
Step 1 of 1: ribose-phosphate diphosphokinase (EC 2.7.6.1). Genes: Dmoj\GI12077 (Dmoj_GI12077, B4KVU8)
  D-ribose 5-phosphate + ATP = 5-phospho-alpha-D-ribose 1-diphosphate + AMP + H(+) [RHEA:15609]
